XMP biosynthesis via de novo pathway in Algoriphagus aquimarinus

Class: Purine metabolism. Proteins placed by automatic annotation (unreviewed entries).

Sub-pathway: XMP from IMP
Step 1 of 1: IMP dehydrogenase (EC 1.1.1.205). Genes: guaB (SAMN04489723_11542, A0A1I1BS94)
  IMP + NAD(+) + H2O = XMP + NADH + H(+) [RHEA:11708]
